Protein sumoylation in Entamoeba dispar SAW760

Class: Protein modification. Proteins placed by automatic annotation (unreviewed entries).

Other members. Genes: EDI_156110 (B0EFD6), EDI_205700 (B0EFQ1)
